# Porphyrin metabolism - Drosophila pseudoobscura
KEGG pathway dpo00860
Organism: Drosophila pseudoobscura (Eukaryotes > Animals > Insects > Diptera)
Genes are placed on KEGG's reference pathway by orthology. The organism may not use every step.
Class: Metabolism > Metabolism of cofactors and vitamins

Heme biosynthesis, animals and fungi, glycine => heme (module M00868, complete in this genome):
(1) Glycine => 5-Aminolevulinate. Succinyl-CoA + Glycine <=> 5-Aminolevulinate + CoA + CO2 (R00830, EC 2.3.1.37). Catalysed by 5-aminolevulinate synthase: Alas (4804282).
(2) 5-Aminolevulinate => Porphobilinogen. 2 5-Aminolevulinate <=> Porphobilinogen + 2 H2O (R00036, EC 4.2.1.24). Catalysed by porphobilinogen synthase: Pbgs (4813288).
(3) Porphobilinogen => Hydroxymethylbilane. 4 Porphobilinogen + H2O <=> Hydroxymethylbilane + 4 Ammonia (R00084, EC 2.5.1.61). Catalysed by hydroxymethylbilane synthase: Hmbs (4812513).
(4) Hydroxymethylbilane => Uroporphyrinogen III. Hydroxymethylbilane <=> Uroporphyrinogen III + H2O (R03165, EC 4.2.1.75). Catalysed by uroporphyrinogen-III synthase: Uros2 (4802543), Uros1 (4815378).
(5) Uroporphyrinogen III => Coproporphyrinogen III. Uroporphyrinogen III <=> Coproporphyrinogen III + 4 CO2 (R03197, EC 4.1.1.37). Catalysed by uroporphyrinogen decarboxylase: Urod (4805111).
(6) Coproporphyrinogen III => Protoporphyrinogen IX. Coproporphyrinogen III + Oxygen <=> Protoporphyrinogen IX + 2 CO2 + 2 H2O (R03220, EC 1.3.3.3). Catalysed by coproporphyrinogen III oxidase: Coprox (4816119).
(7) Protoporphyrinogen IX => Protoporphyrin. Protoporphyrinogen IX + 3 Oxygen <=> Protoporphyrin + 3 Hydrogen peroxide (R03222, EC 1.3.3.4). Catalysed by protoporphyrinogen/coproporphyrinogen III oxidase: Ppox (4800446).
(8) Protoporphyrin => Heme. Protoporphyrin + Fe2+ <=> Heme + 2 H+ (R00310, EC 4.98.1.1). Catalysed by protoporphyrin/coproporphyrin ferrochelatase: FeCH (4801935).

Heme biosynthesis, bacteria, glutamyl-tRNA => coproporphyrin III => heme (module M00926, partly present):
(1) L-Glutamyl-tRNA(Glu) => (S)-4-Amino-5-oxopentanoate. Reaction R04109. No gene is listed for this step.
(2) (S)-4-Amino-5-oxopentanoate => 5-Aminolevulinate. Reaction R02272. No gene is listed for this step.
(3) 5-Aminolevulinate => Porphobilinogen. Reaction R00036 (Pbgs), as in step 2 of module M00868.
(4) Porphobilinogen => Hydroxymethylbilane. Reaction R00084 (Hmbs), as in step 3 of module M00868.
(5) Hydroxymethylbilane => Uroporphyrinogen III. Reaction R03165 (Uros2, Uros1), as in step 4 of module M00868.
(6) Uroporphyrinogen III => Coproporphyrinogen III. Reaction R03197 (Urod), as in step 5 of module M00868.
(7) Coproporphyrinogen III => Coproporphyrin III. Coproporphyrinogen III + 3 Oxygen <=> Coproporphyrin III + 3 Hydrogen peroxide (R04178, EC 1.3.3.15). Catalysed by protoporphyrinogen/coproporphyrinogen III oxidase: Ppox.
(8) Coproporphyrin III => Fe-coproporphyrin III. Fe-coproporphyrin III + 2 H+ <=> Coproporphyrin III + Fe2+ (R11329, EC 4.99.1.9). Catalysed by protoporphyrin/coproporphyrin ferrochelatase: FeCH.
(9) Fe-coproporphyrin III => Heme. Reaction R11522. No gene is listed for this step.

Further reactions:
- L-Glutamate => L-Glutamyl-tRNA(Glu). tRNA(Glu) + L-Glutamate + ATP <=> L-Glutamyl-tRNA(Glu) + Diphosphate + AMP (R05578, EC 6.1.1.17). Catalysed by glutamyl-tRNA synthetase: GluRS-m (4812613); bifunctional glutamyl/prolyl-tRNA synthetase: GluProRS (4801744).
- Uroporphyrinogen I => Coproporphyrinogen I. Uroporphyrinogen I <=> Coproporphyrinogen I + 4 CO2 (R04972, EC 4.1.1.37). Catalysed by uroporphyrinogen decarboxylase: Urod.
- Heme <=> Biliverdin + Fe2+. Heme + 3 [Reduced NADPH---hemoprotein reductase] + 3 Oxygen <=> Biliverdin + CO + Fe2+ + 3 [Oxidized NADPH---hemoprotein reductase] + 3 H2O (R00311, EC 1.14.14.18). Catalysed by heme oxygenase 2: Ho (4802850).
- Fe2+ => Fe3+. Oxygen + 4 Fe2+ + 4 H+ <=> 4 Fe3+ + 2 H2O (R00078, EC 1.16.3.1). Catalysed by ferritin heavy chain: Fer3HCH (26533336), Fer1HCH (4800396); frataxin: fh (4815334).
- Biliverdin => Bilirubin. Bilirubin + NAD+ <=> Biliverdin + NADH + H+ (R02391, EC 1.3.1.24). Catalysed by biliverdin reductase / flavin reductase: 4801507.
- Bilirubin => Bilirubin beta-diglucuronide. 2 UDP-glucuronate + Bilirubin <=> 2 UDP + Bilirubin beta-diglucuronide (R02389, EC 2.4.1.17). Catalysed by glucuronosyltransferase: Ugt35C1 (4803126), Ugt302K1 (4803128), Ugt35A1 (4803130), Ugt304A1 (4803131), Ugt303A1 (4803136), Ugt49B1 (4803762), Ugt49C1 (4803763), Ugt316A1 (4812352), 4816157, Ugt36D1 (4816868), Ugt36F1 (4816869), Ugt301D1 (4816902), Ugt37E1 (4817037), Ugt36A1 (4817186), Ugt36E1 (4817331), Ugt37C2 (4817450), 6897937, 6902429, 6902430, Ugt37D1 (6902878), Ugt317A1 (6903244), Ugt307A1 (6903296).
- Bilirubin beta-diglucuronide => D-Urobilinogen. Bilirubin beta-diglucuronide + 2 H2O + 3 Reduced acceptor <=> D-Urobilinogen + 2 D-Glucuronate + 3 Acceptor (R04979, EC 3.2.1.31). Catalysed by beta-glucuronidase: 4805742, betaGlu (6899124).
- Biliverdin => Bilirubin. Bilirubin + NADP+ <=> Biliverdin + NADPH + H+ (R02393, EC 1.3.1.24). Catalysed by biliverdin reductase / flavin reductase: 4801507.
- Heme => Cytochrome c. Cytochrome c <=> Apocytochrome c + Heme (R02480, EC 4.4.1.17). Catalysed by cytochrome c heme-lyase: Cchl (4801962), 6897036.
- Heme => Heme O. Heme + H2O + trans,trans-Farnesyl diphosphate <=> Heme O + Diphosphate (R07411, EC 2.5.1.141). Catalysed by heme o synthase: Cox10 (4811682).
- Heme O => Heme A. Heme O + H2O + 2 Acceptor <=> Heme A + 2 Reduced acceptor (R07412, EC 1.17.99.9). Catalysed by heme a synthase: 4803530.

Modules complete in this genome:
- Heme biosynthesis, animals and fungi, glycine => heme (M00868)
